Membrane Lipid Metabolism in Devosia chinhatensis IPL18
Subsystem of EMBL GEMs Devosia chinhatensis IPL18, a genome-scale metabolic model of Devosia chinhatensis IPL18. It holds 53 reactions and 16 genes.
The model file names no subsystems; reactions are grouped by the subsystem or pathway that their identifiers have in BiGG, VMH, KEGG or MetaCyc, so a group may be only a fragment of its pathway.

1. Acyl-CoA dehydrogenase (butanoyl-CoA) (ACOAD1f), EC 1.3.99.3
   Butanoyl-CoA + FAD <=> Crotonoyl-CoA + FADH2  (cytosol)
   Genes: WP_046106297.1

2. 3-hydroxyacyl-CoA dehydratase (3-hydroxybutanoyl-CoA) (ECOAH1), EC 4.2.1.55
   (S)-3-Hydroxybutanoyl-CoA <=> Crotonoyl-CoA + H2O  (cytosol)
   Genes: WP_046105539.1 or WP_052715674.1

3. Acyl-CoA dehydrogenase (hexanoyl-CoA) (ACOAD2f), EC 1.3.99.3
   FAD + Hexanoyl-CoA (n-C6:0CoA) <=> FADH2 + Trans-Hex-2-enoyl-CoA  (cytosol)
   Genes: WP_046106297.1

4. 3-hydroxyacyl-CoA dehydratase (3-hydroxyhexanoyl-CoA) (ECOAH2), EC 4.2.1.74
   (S)-3-Hydroxyhexanoyl-CoA <=> H2O + Trans-Hex-2-enoyl-CoA  (cytosol)
   Genes: WP_046105539.1 or WP_052715674.1

5. Acyl-CoA dehydrogenase (octanoyl-CoA) (ACOAD3f), EC 1.3.99.3
   FAD + Octanoyl-CoA (n-C8:0CoA) <=> FADH2 + Trans-Oct-2-enoyl-CoA  (cytosol)
   Genes: WP_046106297.1

6. 3-hydroxyacyl-CoA dehydratase (3-hydroxyoctanoyl-CoA) (ECOAH3), EC 4.2.1.74
   (S)-3-Hydroxyoctanoyl-CoA <=> H2O + Trans-Oct-2-enoyl-CoA  (cytosol)
   Genes: WP_046105539.1 or WP_052715674.1

7. Acyl-CoA dehydrogenase (dodecanoyl-CoA) (ACOAD5f), EC 1.3.99.3
   Dodecanoyl-CoA (n-C12:0CoA) + FAD => Trans-Dodec-2-enoyl-CoA + FADH2  (cytosol)
   Genes: WP_046106297.1

8. 3-hydroxyacyl-CoA dehydratase (3-hydroxydodecanoyl-CoA) (ECOAH5), EC 4.2.1.74
   (S)-3-Hydroxydodecanoyl-CoA <=> Trans-Dodec-2-enoyl-CoA + H2O  (cytosol)
   Genes: WP_046105539.1 or WP_052715674.1

9. Acyl-CoA dehydrogenase (tetradecanoyl-CoA) (ACOAD6f), EC 1.3.99.3
   FAD + Tetradecanoyl-CoA (n-C14:0CoA) <=> FADH2 + Trans-Tetradec-2-enoyl-CoA  (cytosol)
   Genes: WP_046106297.1

10. 3-cis-2-trans-enoyl-CoA isomerase (CTECOAI6), EC 5.3.3.8
   Tetradecenoyl-CoA (n-C14:1CoA) <=> Trans-Tetradec-2-enoyl-CoA  (cytosol)
   Genes: WP_052715674.1 or WP_052715907.1

11. 3-hydroxyacyl-CoA dehydratase (3-hydroxytetradecanoyl-CoA) (ECOAH6), EC 4.2.1.74
   (S)-3-Hydroxytetradecanoyl-CoA <=> H2O + Trans-Tetradec-2-enoyl-CoA  (cytosol)
   Genes: WP_046105539.1 or WP_052715674.1

12. Acyl-CoA dehydrogenase (octadecanoyl-CoA) (ACOAD8f)
   FAD + Stearoyl-CoA (n-C18:0CoA) <=> FADH2 + Trans-Octadec-2-enoyl-CoA  (cytosol)
   Genes: WP_046106297.1

13. 3-cis-2-trans-enoyl-CoA isomerase (CTECOAI8), EC 5.3.3.8
   Octadecenoyl-CoA (n-C18:1CoA) <=> Trans-Octadec-2-enoyl-CoA  (cytosol)
   Genes: WP_052715674.1 or WP_052715907.1

14. 3-hydroxyacyl-CoA dehydratase (3-hydroxyoctadecanoyl-CoA) (ECOAH8), EC 4.2.1.134
   (S)-3-Hydroxyoctadecanoyl-CoA <=> H2O + Trans-Octadec-2-enoyl-CoA  (cytosol)
   Genes: WP_046105539.1 or WP_052715674.1

15. 3-cis-2-trans-enoyl-CoA isomerase (CTECOAI7), EC 5.3.3.8
   Hexadecenoyl-CoA (n-C16:1CoA) <=> Trans-Hexadec-2-enoyl-CoA  (cytosol)
   Genes: WP_052715674.1 or WP_052715907.1

16. Acyl-CoA dehydrogenase (hexadecanoyl-CoA) (ACOAD7f), EC 1.3.99.3
   FAD + Palmitoyl-CoA (n-C16:0CoA) <=> FADH2 + Trans-Hexadec-2-enoyl-CoA  (cytosol)
   Genes: WP_046106297.1

17. 3-hydroxyacyl-CoA dehydratase (3-hydroxyhexadecanoyl-CoA) (ECOAH7), EC 4.2.1.74
   (S)-3-Hydroxyhexadecanoyl-CoA <=> H2O + Trans-Hexadec-2-enoyl-CoA  (cytosol)
   Genes: WP_046105539.1 or WP_052715674.1

18. Acetyl-CoA C-acetyltransferase (ACACT1r), EC 2.3.1.9
   2 Acetyl-CoA <=> Acetoacetyl-CoA + CoA  (cytosol)
   Genes: WP_046105538.1

19. 3-hydroxyacyl-CoA dehydrogenase (acetoacetyl-CoA) (HACD1), EC 1.1.1.35
   Acetoacetyl-CoA + H+ + NADH <=> (S)-3-Hydroxybutanoyl-CoA + NAD+  (cytosol)
   Genes: WP_046105539.1

20. 3-hydroxyacyl-CoA dehydrogenase (acetoacetyl-CoA) (HACD1i), EC 1.1.1.35
   (S)-3-Hydroxybutanoyl-CoA + NAD+ => Acetoacetyl-CoA + H+ + NADH  (cytosol)
   Genes: WP_046105539.1 or WP_052715907.1

21. 3-ketoacyl-CoA thiolase (KAT1), EC 2.3.1.9
   Acetoacetyl-CoA + CoA => 2 Acetyl-CoA  (cytosol)
   Genes: WP_046105538.1

22. Acetyl-CoA C-acyltransferase (butanoyl-CoA) (r) (ACACT2r), EC 2.3.1.9
   Acetyl-CoA + Butanoyl-CoA <=> 3-Oxohexanoyl-CoA + CoA  (cytosol)
   Genes: WP_046105538.1

23. 3-hydroxyacyl-CoA dehydrogenase (3-oxohexanoyl-CoA) (HACD2), EC 1.1.1.35
   3-Oxohexanoyl-CoA + H+ + NADH <=> (S)-3-Hydroxyhexanoyl-CoA + NAD+  (cytosol)
   Genes: WP_046105539.1

24. 3-hydroxyacyl-CoA dehydrogenase (3-oxohexanoyl-CoA) (HACD2i), EC 1.1.1.35
   (S)-3-Hydroxyhexanoyl-CoA + NAD+ => 3-Oxohexanoyl-CoA + H+ + NADH  (cytosol)
   Genes: WP_046105539.1 or WP_052715907.1

25. Acetyl-CoA C-acyltransferase (hexanoyl-CoA) (r) (ACACT3r), EC 2.3.1.9
   Acetyl-CoA + Hexanoyl-CoA (n-C6:0CoA) <=> 3-Oxooctanoyl-CoA + CoA  (cytosol)
   Genes: WP_046105538.1

26. 3-hydroxyacyl-CoA dehydrogenase (3-oxooctanoyl-CoA) (HACD3), EC 1.1.1.35
   3-Oxooctanoyl-CoA + H+ + NADH <=> (S)-3-Hydroxyoctanoyl-CoA + NAD+  (cytosol)
   Genes: WP_046105539.1

27. 3-hydroxyacyl-CoA dehydrogenase (3-oxooctanoyl-CoA) (HACD3i), EC 1.1.1.35
   (S)-3-Hydroxyoctanoyl-CoA + NAD+ => 3-Oxooctanoyl-CoA + H+ + NADH  (cytosol)
   Genes: WP_046105539.1 or WP_052715907.1

28. Acetyl-CoA C-acyltransferase (octanoyl-CoA) (r) (ACACT4r), EC 2.3.1.9
   Acetyl-CoA + Octanoyl-CoA (n-C8:0CoA) <=> 3-Oxodecanoyl-CoA + CoA  (cytosol)
   Genes: WP_046105538.1

29. 3-hydroxyacyl-CoA dehydrogenase (3-oxodecanoyl-CoA) (HACD4), EC 1.1.1.35
   3-Oxodecanoyl-CoA + H+ + NADH <=> (S)-3-Hydroxydecanoyl-CoA + NAD+  (cytosol)
   Genes: WP_046105539.1

30. 3-hydroxyacyl-CoA dehydratase (3-hydroxydecanoyl-CoA) (ECOAH4), EC 4.2.1.74
   (S)-3-Hydroxydecanoyl-CoA <=> Trans-Dec-2-enoyl-CoA + H2O  (cytosol)
   Genes: WP_046105539.1 or WP_052715674.1

31. Acyl-CoA dehydrogenase (decanoyl-CoA) (ACOAD4f), EC 1.3.99.3
   Decanoyl-CoA (n-C10:0CoA) + FAD <=> Trans-Dec-2-enoyl-CoA + FADH2  (cytosol)
   Genes: WP_046106297.1

32. 3-hydroxyacyl-CoA dehydrogenase (3-oxodecanoyl-CoA) (HACD4i), EC 1.1.1.35
   (S)-3-Hydroxydecanoyl-CoA + NAD+ => 3-Oxodecanoyl-CoA + H+ + NADH  (cytosol)
   Genes: WP_046105539.1 or WP_052715907.1

33. Acetyl-CoA C-acyltransferase (dodecanoyl-CoA) (r) (ACACT6r), EC 2.3.1.9
   Acetyl-CoA + Dodecanoyl-CoA (n-C12:0CoA) <=> 3-Oxotetradecanoyl-CoA + CoA  (cytosol)
   Genes: WP_046105538.1

34. 3-hydroxyacyl-CoA dehydrogenase (3-oxotetradecanoyl-CoA) (HACD6), EC 1.1.1.35
   3-Oxotetradecanoyl-CoA + H+ + NADH <=> (S)-3-Hydroxytetradecanoyl-CoA + NAD+  (cytosol)
   Genes: WP_046105539.1

35. 3-hydroxyacyl-CoA dehydrogenase (3-oxotetradecanoyl-CoA) (HACD6i), EC 1.1.1.35
   (S)-3-Hydroxytetradecanoyl-CoA + NAD+ => 3-Oxotetradecanoyl-CoA + H+ + NADH  (cytosol)
   Genes: WP_046105539.1 or WP_052715907.1

36. Acetyl-CoA C-acyltransferase (tetradecanoyl-CoA) (r) (ACACT7r), EC 2.3.1.9
   Acetyl-CoA + Tetradecanoyl-CoA (n-C14:0CoA) <=> 3-Oxohexadecanoyl-CoA + CoA  (cytosol)
   Genes: WP_046105538.1

37. 3-hydroxyacyl-CoA dehydrogenase (3-oxohexadecanoyl-CoA) (HACD7), EC 1.1.1.35
   3-Oxohexadecanoyl-CoA + H+ + NADH <=> (S)-3-Hydroxyhexadecanoyl-CoA + NAD+  (cytosol)
   Genes: WP_046105539.1

38. 3-hydroxyacyl-CoA dehydrogenase (3-oxohexadecanoyl-CoA) (HACD7i), EC 1.1.1.35
   (S)-3-Hydroxyhexadecanoyl-CoA + NAD+ => 3-Oxohexadecanoyl-CoA + H+ + NADH  (cytosol)
   Genes: WP_046105539.1 or WP_052715907.1

39. Acetyl-CoA acyltransferase (hexadecanoyl-CoA), (r) (ACACT8r)
   3-Oxooctadecanoyl-CoA + CoA <=> Acetyl-CoA + Palmitoyl-CoA (n-C16:0CoA)  (cytosol)
   Genes: WP_046105538.1

40. Acetyl-CoA carboxylase (ACCOAC), EC 6.4.1.2
   Acetyl-CoA + ATP + Bicarbonate => ADP + H+ + Malonyl-CoA + Phosphate  (cytosol)
   Genes: WP_046104336.1 and WP_046104337.1 and WP_046105626.1 and WP_046105918.1

41. Malonyl-CoA-ACP transacylase (MCOATA), EC 2.3.1.86
   Acyl carrier protein + Malonyl-CoA <=> CoA + Malonyl-[acyl-carrier protein]  (cytosol)
   Genes: WP_046103859.1 or (WP_046103859.1 and WP_046103861.1)

42. Beta-ketoacyl-ACP synthase (KAS14), EC 2.3.1.86
   Acetyl-ACP + H+ + Malonyl-[acyl-carrier protein] => Acyl carrier protein + Acetoacetyl-ACP + CO2  (cytosol)
   Genes: WP_046104994.1 or WP_046106009.1 or WP_084619954.1

43. Acetyl-CoA ACP transacylase (ACOATA), EC 2.3.1.86
   Acyl carrier protein + Acetyl-CoA <=> Acetyl-ACP + CoA  (cytosol)
   Genes: WP_046104994.1 or WP_046106009.1 or WP_084619954.1 or (WP_046103861.1 and WP_084619954.1)

44. Beta-ketoacyl-ACP synthase (2) (KAS15), EC 2.3.1.180
   Acetyl-CoA + H+ + Malonyl-[acyl-carrier protein] => Acetoacetyl-ACP + CO2 + CoA  (cytosol)
   Genes: WP_046104994.1 or WP_084619954.1

45. 3-hydroxy-myristoyl-ACP synthesis (KAS16)
   Dodecanoyl-ACP (n-C12:0ACP) + 2 H+ + Malonyl-[acyl-carrier protein] + NADPH => (R)-3-Hydroxytetradecanoyl-[acyl-carrier protein] + Acyl carrier protein + CO2 + NADP+  (cytosol)
   Genes: (WP_046103860.1 and WP_046104994.1) or (WP_046103860.1 and WP_046106009.1)

46. Malonyl-ACP decarboxylase (MACPD), EC 4.1.1.87
   H+ + Malonyl-[acyl-carrier protein] => Acetyl-ACP + CO2  (cytosol)
   Genes: WP_046104994.1 or WP_046106009.1 or WP_084619954.1

47. Acetyl-CoA C-acyltransferase (decanoyl-CoA) (r) (ACACT5r), EC 2.3.1.9
   3-Oxododecanoyl-CoA + CoA => Acetyl-CoA + Decanoyl-CoA (n-C10:0CoA)  (cytosol)
   Genes: WP_046105538.1

48. CDP-Diacylglycerol pyrophostatase (Ecoli) (CDAPPA_EC)
   H2O + 0.02 CDPdiacylglycerol (E coli) => CMP + 2 H+ + 0.02 Phosphatidate (E.coli)  (cytosol)

49. CDP-Diacylglycerol synthetase (Ecoli) (DASYN_EC)
   CTP + H+ + 0.02 Phosphatidate (E.coli) <=> Diphosphate + 0.02 CDPdiacylglycerol (E coli)  (cytosol)
   Genes: WP_084620059.1

50. 3-hydroxyacyl-CoA dehydrogenase (3-oxododecanoyl-CoA) (HACD5), EC 1.1.1.35
   3-Oxododecanoyl-CoA + H+ + NADH <=> (S)-3-Hydroxydodecanoyl-CoA + NAD+  (cytosol)
   Genes: WP_046105539.1

51. 3-hydroxyacyl-CoA dehydrogenase (3-oxododecanoyl-CoA) (HACD5i), EC 1.1.1.35
   (S)-3-Hydroxydodecanoyl-CoA + NAD+ => 3-Oxododecanoyl-CoA + H+ + NADH  (cytosol)
   Genes: WP_046105539.1 or WP_052715907.1

52. 3-hydroxyacyl-CoA dehydrogenase (3-oxooctadecanoyl-CoA), peroxisomal (HACD8), EC 1.1.1.35
   3-Oxooctadecanoyl-CoA + H+ + NADH <=> (S)-3-Hydroxyoctadecanoyl-CoA + NAD+  (cytosol)
   Genes: WP_046105539.1

53. 3-hydroxyacyl-CoA dehydrogenase (3-oxooctadecanoyl-CoA) (HACD8i), EC 1.1.1.35
   (S)-3-Hydroxyoctadecanoyl-CoA + NAD+ => 3-Oxooctadecanoyl-CoA + H+ + NADH  (cytosol)
   Genes: WP_046105539.1 or WP_052715907.1

Genes: WP_046105538.1, WP_046104336.1, WP_046104337.1, WP_046105626.1, WP_046105918.1, WP_046106297.1, WP_046104994.1, WP_046106009.1, WP_084619954.1, WP_046103861.1, WP_052715674.1, WP_052715907.1, WP_084620059.1, WP_046105539.1, WP_046103860.1, WP_046103859.1